Organism: Solanum lycopersicum
Source: MapMan bin assignment (MapMan store resource 539)

Genes assigned to this bin (2):
- LOC101251202 (NAD-dependent protein deacetylase SRT1)
- LOC101258940 (NAD-dependent protein deacylase SRT2)

MapMan bin: Chromatin organisation > post-translational histone modification > histone acetylation > SIRTUIN-type histone deacetylase (SRT)
Identifier: 12.3.2.5
Parent bin: Chromatin organisation > post-translational histone modification > histone acetylation
